L-proline biosynthesis III

Organism: Aquilegia coerulea
Source: AcoeruleaCyc enzyme list, placed on PMN pathways by enzyme name (computationally predicted pathway/genome database)

Identifier: PWY-3341
Pathway class: L-proline Biosynthesis
Evidence in the reference record: experimental
References: PMID 8022935, 1384052, 9576796, 8103048, 15032841, 12602867, 14742440

Summary (from the reference record of this pathway):
In addition to be a major constituent of proteins, proline also acts as an osmotic protectant in bacteria, plants and animals that are under osmotic stress. In Arabidopsis, proline can account for up to 20% of the free amino acid pool after salt stress[PMID 8022935]. There are two alternative routes in proline biosynthesis in higher plants: the ornithine and the glutamate pathways. It is also known that, as in plants, both ornithine and glutamate are precursors of proline biosynthesis in microorganisms and mammals. The plant glutamate pathway differs from that in bacteria and human. In bacteria and human, the conversion of glutamate to glutamate-5-semialdehyde (GSA) is catalyzed by two enzymes via two consecutive reactions, whereas, in higher plants the conversion is catalyzed by a bi-functional enzyme in a single reaction[PMID 1384052]. Many research activities have been devoted to understand the relative contributions of the two alternative pathways to the increased proline accumulations under stress. Measurement of free proline content and gene expression and enzyme activity levels from salt-stress treated plants[PMID 9576796] showed that in young Arabidopsis plants, both the ornithine and the glutamate pathways contribute to the increase of proline level during osmotic stress, whereas, in adult plants, only the glutamate pathway plays an important role in proline accumulation. The decreased ornithine aminotransferase (OAT) and increased pyrroline-5-carboxylate synthetase (P5CS) transcripts level in salt-stressed month bean plants suggested that the glutamate pathway is the major contributor in proline accumulation upon osmotic stress[PMID 8103048]. The same study also found that the glutamate pathway is upregulated under nitrogen limitation, whereas, the ornithine pathway is prominent under high nitrogen input. Studies of transcripts level of P5CS and OAT and their correlations with the free proline content in Medicago, however, suggested that both the ornithine and the glutamate pathways contribute to the osmotic stress-induced proline accumulation[PMID 15032841]. Abscisic acid (ABA) and salt stress stimulate proline biosynthesis in plants[PMID 12602867]. On the other hand, phospholipase D (PLD) was shown a negative regulator of proline biosynthesis in Arabidopsis thaliana[PMID 14742440]. The first reaction catalyzed by P5CS is the rate-limiting step. P5CS is primarily regulated at the transcriptional level[PMID 9351242].

Reactions in order:
1. L-glutamate + ATP => γ-L-glutamyl 5-phosphate + ADP (EC 2.7.2.11; GLUTKIN-RXN)
   enzyme: glutamate 5-kinase, encoded by Aqcoe1G098700, Aqcoe2G232300
2. γ-L-glutamyl 5-phosphate + NADPH + H+ => L-glutamate 5-semialdehyde + phosphate + NADP+ (EC 1.2.1.41; GLUTSEMIALDEHYDROG-RXN)
   enzyme: glutamate-5-semialdehyde dehydrogenase, encoded by Aqcoe1G098700, Aqcoe2G232300
3. L-ornithine + 2-oxoglutarate => L-glutamate + L-glutamate 5-semialdehyde (EC 2.6.1.13; ORNITHINE-GLU-AMINOTRANSFERASE-RXN)
   enzyme: ornithine aminotransferase, encoded by Aqcoe1G187900
4. L-glutamate 5-semialdehyde <=> H+ + H2O + (S)-1-pyrroline-5-carboxylate (SPONTPRO-RXN; spontaneous)
   follows step 2
5. (S)-1-pyrroline-5-carboxylate + NAD(P)H + 2 H+ => L-proline + NAD(P)+ (EC 1.5.1.2; PYRROLINECARBREDUCT-RXN)
   enzyme: pyrroline-5-carboxylate reductase, encoded by Aqcoe2G035000, Aqcoe2G388700, Aqcoe3G322400, Aqcoe3G424000

Genes (7): Aqcoe1G098700, Aqcoe2G232300, Aqcoe1G187900, Aqcoe2G035000, Aqcoe2G388700, Aqcoe3G322400, Aqcoe3G424000
